TRNA-queuosine biosynthesis in Acholeplasma brassicae

Class: tRNA modification. Proteins placed by automatic annotation (unreviewed entries).

Member: tRNA-guanosine(34) preQ1 transglycosylase (EC 2.4.2.29). Genes: tgt (BN85307630, U4KSZ2)
  7-aminomethyl-7-carbaguanine + guanosine(34) in tRNA = 7-aminomethyl-7-carbaguanosine(34) in tRNA + guanine [RHEA:24104]
Member: S-adenosylmethionine:tRNA ribosyltransferase-isomerase (EC 2.4.99.17). Genes: queA (BN85308300, U4KNK2)
  7-aminomethyl-7-carbaguanosine(34) in tRNA + S-adenosyl-L-methionine = epoxyqueuosine(34) in tRNA + adenine + L-methionine + 2 H(+) [RHEA:32155]
